Lipoprotein biosynthesis (N-acyl transfer) in Pontibacter fetidus

Class: Protein modification. Proteins placed by automatic annotation (unreviewed entries).

Member: apolipoprotein N-acyltransferase (EC 2.3.1.269). Genes: lnt (GWO68_03105, A0A6B2H3L8)
  N-terminal S-1,2-diacyl-sn-glyceryl-L-cysteinyl-[lipoprotein] + a glycerophospholipid = N-acyl-S-1,2-diacyl-sn-glyceryl-L-cysteinyl-[lipoprotein] + a 2-acyl-sn-glycero-3-phospholipid + H(+) [RHEA:48228]
